A KEGG organism pathway
Organism: Ferrigenium kumadai (Prokaryotes > Bacteria > Betaproteobacteria > Ferrigenium)
Genes are placed on KEGG's reference pathway by orthology. The organism may not use every step.

Reactions:
L-Leucine <=> 4-Methyl-2-oxopentanoate. L-Leucine + 2-Oxoglutarate <=> 4-Methyl-2-oxopentanoate + L-Glutamate (R01090, EC 2.6.1.42). Catalysed by branched-chain amino acid aminotransferase: ilvE (FGKAn22_08610).
Enzyme N6-(dihydrolipoyl)lysine => Enzyme N6-(lipoyl)lysine. Enzyme N6-(dihydrolipoyl)lysine + NAD+ <=> Enzyme N6-(lipoyl)lysine + NADH + H+ (R07618, EC 1.8.1.4). Catalysed by dihydrolipoyl dehydrogenase: lpdA (FGKAn22_20130).
2-Methylacetoacetyl-CoA => Propanoyl-CoA + Acetyl-CoA. Propanoyl-CoA + Acetyl-CoA <=> CoA + 2-Methylacetoacetyl-CoA (R00927, EC 2.3.1.16). Catalysed by acetyl-CoA acyltransferase: fadA (FGKAn22_08190).
Acetyl-CoA <=> Acetoacetyl-CoA. 2 Acetyl-CoA <=> CoA + Acetoacetyl-CoA (R00238, EC 2.3.1.16). Catalysed by acetyl-CoA acyltransferase: fadA.
L-Valine <=> 3-Methyl-2-oxobutanoic acid. L-Valine + 2-Oxoglutarate <=> 3-Methyl-2-oxobutanoic acid + L-Glutamate (R01214, EC 2.6.1.42). Catalysed by branched-chain amino acid aminotransferase: ilvE.
L-Isoleucine <=> (S)-3-Methyl-2-oxopentanoic acid. L-Isoleucine + 2-Oxoglutarate <=> (S)-3-Methyl-2-oxopentanoic acid + L-Glutamate (R02199, EC 2.6.1.42). Catalysed by branched-chain amino acid aminotransferase: ilvE.

Compounds on the reference map, across all species:
Acetyl-CoA; Thiamin diphosphate; Succinyl-CoA; Propanoyl-CoA; L-Leucine; 3-Methyl-2-oxobutanoic acid; Acetoacetate; L-Valine; 4-Methyl-2-oxopentanoate; Acetoacetyl-CoA; 2-Methyl-3-oxopropanoate; (S)-3-Hydroxy-3-methylglutaryl-CoA; L-Isoleucine; 2-Methylpropanoyl-CoA; (S)-3-Methyl-2-oxopentanoic acid; (S)-Methylmalonyl-CoA; (R)-3-Amino-2-methylpropanoate; (R)-Methylmalonyl-CoA; Methylmalonate; 3-Methylbutanoyl-CoA; 3-Methylcrotonyl-CoA; 3-Methylglutaconyl-CoA; L-3-Aminoisobutanoate; 2-Methylacetoacetyl-CoA; 2-Methylbut-2-enoyl-CoA; 2-Methylprop-2-enoyl-CoA; (2S,3S)-3-Hydroxy-2-methylbutanoyl-CoA; Branched chain fatty acid; 3-Hydroxyisovaleryl-CoA; (S)-3-Hydroxyisobutyryl-CoA; (S)-3-Hydroxyisobutyrate; (S)-Methylmalonate semialdehyde; Enzyme N6-(lipoyl)lysine; Enzyme N6-(dihydrolipoyl)lysine; 3-Methyl-1-hydroxybutyl-ThPP; [Dihydrolipoyllysine-residue (2-methylpropanoyl)transferase] S-(3-methylbutanoyl)dihydrolipoyllysine; 2-Methyl-1-hydroxypropyl-ThPP; [Dihydrolipoyllysine-residue (2-methylpropanoyl)transferase] S-(2-methylpropanoyl)dihydrolipoyllysine; 2-Methyl-1-hydroxybutyl-ThPP; [Dihydrolipoyllysine-residue (2-methylpropanoyl)transferase] S-(2-methylbutanoyl)dihydrolipoyllysine; (S)-2-Methylbutanoyl-CoA; 3-Hydroxyisovalerate

The pathway described above: Valine, leucine and isoleucine degradation - Ferrigenium kumadai
KEGG pathway fku00280
Class: Metabolism > Amino acid metabolism

Related pathways:
Citrate cycle (TCA cycle); Pyrimidine metabolism; Valine, leucine and isoleucine biosynthesis; Propanoate metabolism; Terpenoid backbone biosynthesis
